A KEGG organism pathway
Organism: Lentilactobacillus buchneri subsp. silagei CD034 (Prokaryotes > Bacteria > Bacilli > Lentilactobacillus)
Derived from the reference map by orthology, which does not show that the pathway is active here.

## Reaction sequence 1
Step 1: L-Glutamine => Carbamoyl phosphate. 2 ATP + L-Glutamine + HCO3- + H2O <=> 2 ADP + Orthophosphate + L-Glutamate + Carbamoyl phosphate (R00575, EC 6.3.5.5). Catalysed by carbamoyl-phosphate synthase large subunit: carb1 (LBUCD034_0306), carb3 (LBUCD034_1222); carbamoyl-phosphate synthase small subunit: cara1 (LBUCD034_0307), cara3 (LBUCD034_1221).
Step 2: Carbamoyl phosphate => N-Carbamoyl-L-aspartate. Carbamoyl phosphate + L-Aspartate <=> Orthophosphate + N-Carbamoyl-L-aspartate (R01397, EC 2.1.3.2). Catalysed by aspartate carbamoyltransferase catalytic subunit: pyrB (LBUCD034_0308).
Step 3: N-Carbamoyl-L-aspartate <=> (S)-Dihydroorotate. (S)-Dihydroorotate + H2O <=> N-Carbamoyl-L-aspartate (R01993, EC 3.5.2.3). Catalysed by dihydroorotase: pyrC (LBUCD034_0309).
Step 4: (S)-Dihydroorotate <=> Orotate. (S)-Dihydroorotate + Fumarate <=> Orotate + Succinate (R01867, EC 1.3.98.1). Catalysed by dihydroorotate dehydrogenase (fumarate): pyrD (LBUCD034_0423).
Step 5: Orotate + 5-Phospho-alpha-D-ribose 1-diphosphate <=> Orotidine 5'-phosphate. Orotidine 5'-phosphate + Diphosphate <=> Orotate + 5-Phospho-alpha-D-ribose 1-diphosphate (R01870, EC 2.4.2.10). Catalysed by orotate phosphoribosyltransferase: pyrE (LBUCD034_0422).
Step 6: Orotidine 5'-phosphate => UMP. Orotidine 5'-phosphate <=> UMP + CO2 (R00965, EC 4.1.1.23). Catalysed by orotidine-5'-phosphate decarboxylase: pyrF (LBUCD034_0421).

## Reaction sequence 2 (genes listed for only part of it)
Step 1: UDP => dUDP. dUDP + Thioredoxin disulfide + H2O <=> Thioredoxin + UDP (R02018, EC 1.17.4.1). Catalysed by ribonucleoside-diphosphate reductase alpha chain: nrdE (LBUCD034_1509); ribonucleoside-diphosphate reductase beta chain: nrdF (LBUCD034_1510).
Step 2: dUDP <=> dUTP. Reaction R02331. No gene is listed for this step.
Step 3: dUTP => dUMP. dUTP + H2O <=> dUMP + Diphosphate (R02100, EC 3.6.1.23). Catalysed by dUTP diphosphatase: dut (LBUCD034_1531).
Step 4: dUMP => dTMP. dUMP + 5,10-Methylenetetrahydrofolate <=> Dihydrofolate + dTMP (R02101, EC 2.1.1.45). Catalysed by thymidylate synthase: thyA (LBUCD034_1184).
Step 5: dTMP => dTDP. ATP + dTMP <=> ADP + dTDP (R02094, EC 2.7.4.9). Catalysed by dTMP kinase: tmk (LBUCD034_1501).
Step 6: dTDP <=> dTTP. Reaction R02093. No gene is listed for this step.

## Reaction sequence 3 (genes listed for only part of it)
Step 1: UMP <=> UDP. ATP + UMP <=> ADP + UDP (R00158, EC 2.7.4.22). Catalysed by uridylate kinase: pyrH (LBUCD034_1108).
Step 2: UDP <=> UTP. Reaction R00156. No gene is listed for this step.
Step 3: UTP => CTP. ATP + UTP + Ammonia <=> ADP + Orthophosphate + CTP (R00571, EC 6.3.4.2). Catalysed by CTP synthase: pyrG (LBUCD034_1645). Alternatively: ATP + UTP + L-Glutamine + H2O <=> ADP + Orthophosphate + CTP + L-Glutamate (R00573, EC 6.3.4.2). Catalysed by CTP synthase: pyrG.
Step 4: CTP <=> CDP. Reaction R00570. No gene is listed for this step.

## Further reactions
- Uracil => UMP. UMP + Diphosphate <=> Uracil + 5-Phospho-alpha-D-ribose 1-diphosphate (R00966, EC 2.4.2.9). Catalysed by uracil phosphoribosyltransferase: upp (LBUCD034_0991); pyrimidine operon attenuation protein / uracil phosphoribosyltransferase: pyrR (LBUCD034_1220).
- Uridine => UMP. ATP + Uridine <=> ADP + UMP (R00964, EC 2.7.1.48). Catalysed by uridine kinase: udk (LBUCD034_1309).
- Uridine => UMP. UTP + Uridine <=> UDP + UMP (R00967). Catalysed by uridine kinase: udk.
- Uridine => UMP. GTP + Uridine <=> GDP + UMP (R00968, EC 2.7.1.48). Catalysed by uridine kinase: udk.
- Uridine => UMP. ITP + Uridine <=> IDP + UMP (R00970). Catalysed by uridine kinase: udk.
- Uridine <=> Uracil. Uridine + Orthophosphate <=> Uracil + alpha-D-Ribose 1-phosphate (R01876, EC 2.4.2.2). Catalysed by pyrimidine-nucleoside phosphorylase: pdp (LBUCD034_1742).
- Uridine => UMP. dGTP + Uridine <=> dGDP + UMP (R01880). Catalysed by uridine kinase: udk.
- Uridine => UMP. dTTP + Uridine <=> dTDP + UMP (R02097). Catalysed by uridine kinase: udk.
- Uridine => UMP. dCTP + Uridine <=> dCDP + UMP (R02327). Catalysed by uridine kinase: udk.
- Uridine => UMP. dUTP + Uridine <=> dUDP + UMP (R02332). Catalysed by uridine kinase: udk.
- dUMP => dUDP. ATP + dUMP <=> ADP + dUDP (R02098, EC 2.7.4.9). Catalysed by dTMP kinase: tmk.
- Deoxyuridine => dUMP. ATP + Deoxyuridine <=> ADP + dUMP (R02099, EC 2.7.1.21). Catalysed by thymidine kinase: tdk (LBUCD034_0986).
- Deoxyuridine <=> Uracil. Deoxyuridine + Orthophosphate <=> Uracil + 2-Deoxy-D-ribose 1-phosphate (R02484, EC 2.4.2.2). Catalysed by pyrimidine-nucleoside phosphorylase: pdp.
- Thymidine => dTMP. ATP + Thymidine <=> ADP + dTMP (R01567, EC 2.7.1.21). Catalysed by thymidine kinase: tdk.
- Thymidine <=> Thymine + 2-Deoxy-D-ribose 1-phosphate. Thymidine + Orthophosphate <=> Thymine + 2-Deoxy-D-ribose 1-phosphate (R01570, EC 2.4.2.2). Catalysed by pyrimidine-nucleoside phosphorylase: pdp.
- UTP => dUTP. dUTP + Thioredoxin disulfide + H2O <=> UTP + Thioredoxin (R02023, EC 1.17.4.2). Catalysed by ribonucleoside-triphosphate reductase (thioredoxin): rtpR (LBUCD034_2364).
- Cytosine => Uracil. Cytosine + H2O <=> Uracil + Ammonia (R00974, EC 3.5.4.1). Catalysed by cytosine/creatinine deaminase: coda1 (LBUCD034_0099), coda3 (LBUCD034_2133).
- Cytosine <=> Cytidine. Cytidine + Orthophosphate <=> Cytosine + alpha-D-Ribose 1-phosphate (R02296, EC 2.4.2.2). Catalysed by pyrimidine-nucleoside phosphorylase: pdp.
- Cytidine => CMP. ATP + Cytidine <=> ADP + CMP (R00513, EC 2.7.1.48). Catalysed by uridine kinase: udk.
- Cytidine => CMP. UTP + Cytidine <=> UDP + CMP (R00516). Catalysed by uridine kinase: udk.
- CMP <=> CDP. ATP + CMP <=> ADP + CDP (R00512, EC 2.7.4.25). Catalysed by CMP/dCMP kinase: cmk (LBUCD034_1176).
- CDP => dCDP. dCDP + Thioredoxin disulfide + H2O <=> Thioredoxin + CDP (R02024, EC 1.17.4.1). Catalysed by ribonucleoside-diphosphate reductase alpha chain: nrdE; ribonucleoside-diphosphate reductase beta chain: nrdF.
- dCMP => dUMP. dCMP + H2O <=> dUMP + Ammonia (R01663, EC 3.5.4.12). Catalysed by dCMP deaminase: comEB (LBUCD034_0794).
- dCMP <=> dCDP. ATP + dCMP <=> ADP + dCDP (R01665, EC 2.7.4.25). Catalysed by CMP/dCMP kinase: cmk.
- Cytidine => CMP. GTP + Cytidine <=> GDP + CMP (R00517, EC 2.7.1.48). Catalysed by uridine kinase: udk.
- Cytidine => CMP. dATP + Cytidine <=> dADP + CMP (R01548). Catalysed by uridine kinase: udk.
- Cytidine => CMP. dGTP + Cytidine <=> dGDP + CMP (R02091). Catalysed by uridine kinase: udk.
- Cytidine => CMP. dCTP + Cytidine <=> dCDP + CMP (R02371). Catalysed by uridine kinase: udk.
- Cytidine => CMP. dUTP + Cytidine <=> dUDP + CMP (R02372). Catalysed by uridine kinase: udk.
- CTP => dCTP. dCTP + Thioredoxin disulfide + H2O <=> CTP + Thioredoxin (R02022, EC 1.17.4.2). Catalysed by ribonucleoside-triphosphate reductase (thioredoxin): rtpR.
- P1,P4-Bis(5'-uridyl) tetraphosphate => UTP. P1,P4-Bis(5'-uridyl) tetraphosphate + H2O <=> UTP + UMP (R00969, EC 3.6.1.17). Catalysed by bis(5'-nucleosidyl)-tetraphosphatase: LBUCD034_1927.
- 5-Methylcytosine => Thymine. 5-Methylcytosine + H2O <=> Thymine + Ammonia (R01411, EC 3.5.4.1). Catalysed by cytosine/creatinine deaminase: coda1, coda3.
- 2',3'-Cyclic UMP => 3'-UMP. 2',3'-Cyclic UMP + H2O <=> 3'-UMP (R03538, EC 3.1.4.16). Catalysed by 2',3'-cyclic-nucleotide 2'-phosphodiesterase / 3'-nucleotidase: LBUCD034_0518; 2',3'-cyclic-nucleotide 2'-phosphodiesterase: LBUCD034_1050.
- 3'-UMP => Uridine. 3'-UMP + H2O <=> Uridine + Orthophosphate (R01877, EC 3.1.3.6). Catalysed by 2',3'-cyclic-nucleotide 2'-phosphodiesterase / 3'-nucleotidase: LBUCD034_0518.
- 2',3'-Cyclic CMP => 3'-CMP. 2',3'-Cyclic CMP + H2O <=> 3'-CMP (R03929, EC 3.1.4.16). Catalysed by 2',3'-cyclic-nucleotide 2'-phosphodiesterase / 3'-nucleotidase: LBUCD034_0518; 2',3'-cyclic-nucleotide 2'-phosphodiesterase: LBUCD034_1050.
- 3'-CMP => Cytidine. 3'-CMP + H2O <=> Cytidine + Orthophosphate (R02370, EC 3.1.3.6). Catalysed by 2',3'-cyclic-nucleotide 2'-phosphodiesterase / 3'-nucleotidase: LBUCD034_0518.

This pathway is Pyrimidine metabolism - Lentilactobacillus buchneri subsp. silagei CD034.
KEGG pathway lbn00240
Class: Metabolism > Nucleotide metabolism
